Clusters of the STRING functional association network
Organism: Streptomyces lincolnensis

DedA family, and Amino acid permease, conserved site: ANS64919.1, ANS65260.1, ANS65265.1, ANS66974.1, ANS66975.1, ANS68622.1
Mixed, incl. Mycobacterial 4 TMS phage holin, superfamily IV, and DedA family: ANS68859.1, ANS69168.1, ANS69169.1, ANS69170.1, ANS69171.1
Mixed, incl. Beta-lactamase-related, and Amino sugar and nucleotide sugar metabolism: ANS62240.1, ANS62241.1, ANS62242.1, ANS62243.1, ANS62244.1, ANS62585.1, ANS62707.1, ANS62888.1, ANS63015.1, ANS63074.1, ANS63227.1, ANS63228.1, ANS63416.1, ANS63843.1, ANS64152.1, ANS64831.1, ANS64892.1, ANS65280.1, ANS65281.1, ANS65282.1, ANS65283.1, ANS65284.1, ANS65285.1, ANS65402.1, ANS65573.1, ANS65691.1, ANS65693.1, ANS65696.1, ANS65810.1, ANS66080.1, ANS66461.1, ANS66764.1, ANS66854.1, ANS67467.1, ANS67853.1, ANS67991.1, ANS68112.1, ANS68113.1, ANS68122.1, ANS68123.1, ANS68187.1, ANS68694.1, ANS69251.1, ANS69274.1, ANS70162.1, ANS70253.1, ANS70254.1, ANS70478.1, ANS70647.1, ANS70667.1, ANS70739.1, ANS70796.1, ANS70797.1, ANS70798.1, ANS70799.1
Mixed, incl. Beta-lactamase-related, and Glycoside hydrolase, family 3, N-terminal: ANS62240.1, ANS62241.1, ANS62242.1, ANS62243.1, ANS62244.1, ANS62707.1, ANS62888.1, ANS63015.1, ANS63074.1, ANS63227.1, ANS63228.1, ANS63416.1, ANS63843.1, ANS64152.1, ANS64831.1, ANS64892.1, ANS65280.1, ANS65281.1, ANS65282.1, ANS65283.1, ANS65284.1, ANS65285.1, ANS65402.1, ANS65573.1, ANS65810.1, ANS66461.1, ANS66764.1, ANS67467.1, ANS67853.1, ANS67991.1, ANS68187.1, ANS68694.1, ANS69251.1, ANS69274.1, ANS70253.1, ANS70254.1, ANS70478.1, ANS70667.1, ANS70739.1, ANS70796.1, ANS70797.1, ANS70798.1, ANS70799.1
Mixed, incl. Beta-lactamase-related, and Chitinase insertion domain superfamily: ANS62240.1, ANS62241.1, ANS62242.1, ANS62243.1, ANS62244.1, ANS62707.1, ANS62888.1, ANS63015.1, ANS63074.1, ANS63227.1, ANS63228.1, ANS63416.1, ANS63843.1, ANS64152.1, ANS64831.1, ANS64892.1, ANS65402.1, ANS65573.1, ANS65810.1, ANS66461.1, ANS66764.1, ANS67467.1, ANS67853.1, ANS67991.1, ANS68187.1, ANS68694.1, ANS69251.1, ANS69274.1, ANS70253.1, ANS70254.1, ANS70478.1, ANS70667.1, ANS70739.1, ANS70796.1, ANS70797.1, ANS70798.1, ANS70799.1
Beta-lactamase, and Chitinase insertion domain superfamily: ANS62707.1, ANS62888.1, ANS63015.1, ANS63074.1, ANS63227.1, ANS63228.1, ANS63416.1, ANS63843.1, ANS64152.1, ANS64831.1, ANS64892.1, ANS65402.1, ANS65573.1, ANS65810.1, ANS66461.1, ANS66764.1, ANS67467.1, ANS67853.1, ANS67991.1, ANS68187.1, ANS68694.1, ANS69251.1, ANS69274.1, ANS70253.1, ANS70254.1, ANS70478.1, ANS70667.1, ANS70739.1, ANS70796.1, ANS70797.1, ANS70798.1, ANS70799.1
Beta-lactamase-related, and Chitinase insertion domain superfamily: ANS62707.1, ANS62888.1, ANS63015.1, ANS63074.1, ANS63227.1, ANS63228.1, ANS63416.1, ANS63843.1, ANS64152.1, ANS64831.1, ANS64892.1, ANS65402.1, ANS65573.1, ANS65810.1, ANS66461.1, ANS66764.1, ANS67467.1, ANS67853.1, ANS67991.1, ANS68187.1, ANS68694.1, ANS69251.1, ANS69274.1, ANS70478.1, ANS70667.1, ANS70739.1
Beta-lactamase: ANS62707.1, ANS63015.1, ANS63074.1, ANS63227.1, ANS63228.1, ANS63416.1, ANS64892.1, ANS65810.1, ANS66461.1, ANS66764.1, ANS68187.1, ANS69251.1, ANS69274.1, ANS70478.1, ANS70667.1, ANS70739.1
Beta-lactamase: ANS63015.1, ANS63074.1, ANS64892.1, ANS65810.1, ANS66764.1, ANS68187.1, ANS69251.1, ANS69274.1, ANS70478.1, ANS70667.1, ANS70739.1
Beta-lactamase: ANS66764.1, ANS68187.1, ANS69251.1, ANS70667.1, ANS70739.1
Beta-lactamase: ANS63015.1, ANS63074.1, ANS64892.1, ANS65810.1, ANS69274.1
Mixed, incl. Chitinase insertion domain superfamily, and Beta-hexosaminidase: ANS62888.1, ANS63843.1, ANS64152.1, ANS64831.1, ANS65402.1, ANS65573.1, ANS67467.1, ANS67853.1, ANS67991.1, ANS68694.1
Mixed, incl. Immune inhibitor A peptidase M6, and Glycoside hydrolase, family 3, active site: ANS62888.1, ANS64152.1, ANS64831.1, ANS65402.1, ANS67853.1
Chitinase insertion domain superfamily, and Beta-hexosaminidase: ANS63843.1, ANS65573.1, ANS67467.1, ANS67991.1, ANS68694.1
Mixed, incl. CocE/Serine esterase, and Serine aminopeptidase, S33: ANS62240.1, ANS62241.1, ANS62242.1, ANS62243.1, ANS62244.1
Mixed, incl. Beta-lactamase, and NUDIX hydrolase: ANS65280.1, ANS65281.1, ANS65282.1, ANS65283.1, ANS65284.1, ANS65285.1
Mixed, incl. Peptidase M19, and Peptidase M28: ANS62585.1, ANS65691.1, ANS65693.1, ANS65696.1, ANS66080.1, ANS66854.1, ANS68112.1, ANS68113.1, ANS68122.1, ANS68123.1, ANS70162.1, ANS70647.1
Mixed, incl. Peptidase M28, and Carboxylesterase, type B: ANS62585.1, ANS66080.1, ANS66854.1, ANS70162.1, ANS70647.1
Mixed, incl. D-serine dehydratase-like domain, and Amidohydrolase 3: ANS63303.1, ANS63640.1, ANS63641.1, ANS64155.1, ANS65046.1, ANS65228.1, ANS65229.1, ANS65230.1, ANS65231.1, ANS65996.1, ANS67592.1, ANS67593.1, ANS67595.1, ANS67596.1, ANS67598.1, ANS67599.1, ANS70318.1
Mixed, incl. D-serine dehydratase-like domain, and Amidohydrolase 3: ANS67592.1, ANS67593.1, ANS67595.1, ANS67596.1, ANS67598.1, ANS67599.1
Peptide catabolic process, and Putative glutamate--cysteine ligase YbdK: ANS62387.1, ANS62457.1, ANS62650.1, ANS63810.1, ANS69029.1, ANS69051.1
Mixed, incl. Peptidase dimerisation domain, and Asp/Glu racemase: ANS63303.1, ANS65228.1, ANS65229.1, ANS65230.1, ANS65231.1, ANS70318.1
Mixed, incl. Peptidoglycan turnover, and Helix-turn-helix protein RpiR: ANS66058.1, ANS66059.1, ANS66060.1, ANS66062.1, ANS66064.1, ANS66065.1, ANS66066.1, murQ, ANS66079.1, ANS69350.1, ANS69351.1, ANS69352.1
SIS domain, and Pyrophosphatase activity: ANS66064.1, ANS66065.1, ANS66066.1, murQ, ANS66079.1
Mostly uncharacterized, incl. Peptidase family S66, and Protein MJ0683-like: ANS64485.1, ANS64486.1, ANS65677.1, ANS68596.1, ANS68597.1, ANS68598.1, ANS69100.1, ANS69101.1, ANS69102.1, ANS69103.1, ANS69104.1, ANS69126.1, ANS69127.1, ANS69128.1, ANS69129.1, ANS69130.1, ANS70151.1
Mixed, incl. Protein MJ0683-like, and Peptidase family S66: ANS69100.1, ANS69101.1, ANS69102.1, ANS69103.1, ANS69104.1, ANS69126.1, ANS69127.1, ANS69128.1, ANS69129.1, ANS69130.1
Mixed, incl. Protein MJ0683-like, and Polyketide cyclase / dehydrase and lipid transport: ANS69100.1, ANS69101.1, ANS69102.1, ANS69103.1, ANS69104.1
Mixed, incl. Peptidase family S66, and ArgE/DapE/ACY1/CPG2/YscS, conserved site: ANS69126.1, ANS69127.1, ANS69128.1, ANS69129.1, ANS69130.1
Mixed, incl. Peptidase family S66, and Thioesterase domain: ANS64485.1, ANS64486.1, ANS65677.1, ANS68596.1, ANS68597.1, ANS68598.1, ANS70151.1
Mostly uncharacterized, incl. FR47-like, and Peptidase, metallopeptidase: ANS62278.1, ANS62279.1, ANS62280.1, ANS62281.1, ANS62282.1, ANS62384.1, ANS62991.1, ANS62992.1, ANS66029.1, ANS67559.1, ANS67560.1, ANS67669.1, ANS68305.1, ANS68306.1, ANS68520.1, ANS69574.1, ANS69575.1, ANS70492.1, ANS70493.1, ANS70494.1, ANS70495.1, ANS70751.1, ANS70752.1
Mostly uncharacterized, incl. FR47-like, and Domain of unknown function (DUF4111): ANS66029.1, ANS68305.1, ANS68306.1, ANS68520.1, ANS69574.1, ANS69575.1, ANS70492.1, ANS70493.1, ANS70494.1, ANS70495.1, ANS70751.1, ANS70752.1
Mixed, incl. FR47-like, and Phenylacetic acid degradation operon negative regulatory protein PaaX: ANS70492.1, ANS70493.1, ANS70494.1, ANS70495.1, ANS70751.1, ANS70752.1
Mostly uncharacterized, incl. Peptidase, metallopeptidase, and AI-2E family transporter: ANS62278.1, ANS62279.1, ANS62280.1, ANS62281.1, ANS62282.1, ANS62384.1, ANS62991.1, ANS62992.1, ANS67559.1, ANS67560.1, ANS67669.1
Mixed, incl. Peptidase, metallopeptidase, and AI-2E family transporter: ANS62384.1, ANS62991.1, ANS62992.1, ANS67559.1, ANS67560.1, ANS67669.1
Mixed, incl. AAA domain, and Helix-turn-helix XRE-family like proteins: ANS62278.1, ANS62279.1, ANS62280.1, ANS62281.1, ANS62282.1
Mixed, incl. Branched-chain amino acid transport, and Periplasmic binding protein domain: ANS62974.1, ANS63614.1, ANS63615.1, ANS63616.1, ureG, ureD, ureF, ureC, ureB, ureA, ANS63623.1, ANS63624.1, clpP-3, ANS63648.1, ANS64235.1, ANS64544.1, ANS64545.1, ANS64546.1, ANS64547.1, ANS64548.1, ANS64549.1, ANS64550.1, ANS64551.1, ANS66930.1, ANS66931.1, ANS66932.1, ANS66933.1, ANS66934.1, ANS66937.1, ANS67300.1, ANS69084.1, ANS69085.1, ANS69086.1, ANS69087.1, ANS69088.1, ANS69789.1, ANS69791.1, ANS69823.1, ANS69824.1, ANS69825.1, ANS69826.1, ANS69827.1, ANS69828.1, ANS69829.1
Mixed, incl. Branched-chain amino acid transport, and Periplasmic binding protein domain: ANS62974.1, ANS63614.1, ANS63615.1, ANS63616.1, ureG, ureD, ureF, ureC, ureB, ureA, ANS63623.1, ANS63624.1, clpP-3, ANS63648.1, ANS64235.1, ANS64544.1, ANS64545.1, ANS64546.1, ANS64547.1, ANS64548.1, ANS64549.1, ANS64550.1, ANS64551.1, ANS67300.1, ANS69084.1, ANS69085.1, ANS69086.1, ANS69087.1, ANS69088.1, ANS69791.1, ANS69823.1, ANS69824.1, ANS69825.1, ANS69826.1, ANS69827.1, ANS69828.1, ANS69829.1
Mixed, incl. Branched-chain amino acid transport, and Periplasmic binding protein domain: ANS62974.1, ANS64235.1, ANS64544.1, ANS64545.1, ANS64546.1, ANS64547.1, ANS64548.1, ANS64549.1, ANS64550.1, ANS64551.1, ANS69084.1, ANS69085.1, ANS69086.1, ANS69087.1, ANS69088.1, ANS69791.1, ANS69823.1, ANS69824.1, ANS69825.1, ANS69826.1, ANS69827.1, ANS69828.1, ANS69829.1
Branched-chain amino acid transport, and Periplasmic binding protein domain: ANS64235.1, ANS64547.1, ANS64548.1, ANS64549.1, ANS64550.1, ANS64551.1, ANS69084.1, ANS69085.1, ANS69086.1, ANS69087.1, ANS69088.1, ANS69823.1, ANS69825.1, ANS69826.1, ANS69827.1, ANS69828.1, ANS69829.1
Branched-chain amino acid transport, and Branched-chain amino acid ATP-binding cassette transporter, C-terminal: ANS64235.1, ANS64547.1, ANS64548.1, ANS64549.1, ANS64550.1, ANS64551.1, ANS69084.1, ANS69085.1, ANS69086.1, ANS69087.1, ANS69088.1
